Protoporphyrin-IX biosynthesis in Jiella pacifica

Class: Porphyrin-containing compound metabolism. Proteins placed by automatic annotation (unreviewed entries).

Sub-pathway: 5-aminolevulinate from glycine
Step 1 of 1: 5-aminolevulinate synthase (EC 2.3.1.37). Genes: hemA (GTK09_06790, A0A6N9SYG4)
  succinyl-CoA + glycine + H(+) = 5-aminolevulinate + CO2 + CoA [RHEA:12921]

Sub-pathway: coproporphyrinogen-III from 5-aminolevulinate
Step 1 of 4: porphobilinogen synthase (EC 4.2.1.24). Genes: hemB (GTK09_09370, A0A6N9T005)
  2 5-aminolevulinate = porphobilinogen + 2 H2O + H(+) [RHEA:24064]
Step 2 of 4: hydroxymethylbilane synthase (EC 2.5.1.61). Genes: hemC (GTK09_03640, A0A6N9SWN8)
  4 porphobilinogen + H2O = hydroxymethylbilane + 4 NH4(+) [RHEA:13185]
Step 4 of 4: uroporphyrinogen decarboxylase (EC 4.1.1.37). Genes: hemE (GTK09_17280, A0A6N9T7I8)
  uroporphyrinogen III + 4 H(+) = coproporphyrinogen III + 4 CO2 [RHEA:19865]

Sub-pathway: protoporphyrinogen-IX from coproporphyrinogen-III (AdoMet route)
Step 1 of 1: coproporphyrinogen dehydrogenase (EC 1.3.98.3). Genes: hemN (GTK09_08340, A0A6N9T3P0)
  coproporphyrinogen III + 2 S-adenosyl-L-methionine = protoporphyrinogen IX + 2 5'-deoxyadenosine + 2 L-methionine + 2 CO2 [RHEA:15425]

Sub-pathway: protoporphyrinogen-IX from coproporphyrinogen-III (O2 route)
Step 1 of 1: coproporphyrinogen oxidase (EC 1.3.3.3). Genes: hemF (GTK09_01275, A0A6N9SVG0)
  coproporphyrinogen III + O2 + 2 H(+) = protoporphyrinogen IX + 2 CO2 + 2 H2O [RHEA:18257]

Sub-pathway: protoporphyrin-IX from protoporphyrinogen-IX
Step 1 of 1. Genes: hemJ (GTK09_17285, A0A6N9T7Y9)
  protoporphyrinogen IX + 3 A = protoporphyrin IX + 3 AH2 [RHEA:62000]
